Regulon: LOC107777976 targets (part 6 of 7)
Species: Nicotiana tabacum
Database: PlantRegMap

Genes with the motif in their promoter, continued:
LOC107828207, LOC107791286, LOC107816336, LOC107809661, LOC107805539, LOC107790793, LOC107808635, LOC107792535, LOC107818296, LOC107824246, LOC107781992, LOC107785428, LOC107761224, LOC107821631, LOC107823295, LOC107780684, LOC107789178, LOC107811952, LOC107801568, LOC107779222, LOC107805387, LOC107769938, LOC107813512, LOC107814840, LOC107771230,
LOC107764620, LOC107802549, LOC107780644, LOC107770173, LOC107770392, LOC107814526, LOC107771615, LOC107768794, LOC107770885, LOC107763658, LOC107787730, LOC107782129, LOC107815336, LOC107808600, LOC107819250, LOC107788316, LOC107807837, LOC107798708, LOC107789643, LOC107802669, LOC107795831, LOC107821571, LOC107802426, LOC107767146, LOC107773770,
LOC107772764, LOC107808414, LOC107804573, LOC107802134, LOC107805376, LOC107817396, LOC107779938, LOC107765445, LOC107794735, LOC107771922, LOC107759101, LOC107789713, LOC107800826, LOC107773379, LOC107804304, LOC107810046, LOC107777522, LOC107788577, LOC107829799, LOC107796806, LOC107775356, LOC107790625, LOC107819953, LOC107823405, LOC107788690,
LOC107812160, LOC107780625, LOC107827337, LOC107826024, LOC107774743, LOC107831091, LOC107818827, LOC107828037, LOC107765312, LOC107791351, LOC107807483, LOC107772238, LOC107791516, LOC107785768, LOC107775646, LOC107767457, LOC107763678, LOC107787178, LOC107771125, LOC107817842, LOC107828414, LOC107761295, LOC107766818, LOC107804360, LOC107775618,
LOC107798312, LOC107825050, LOC107814138, LOC107802223, TRNAF-GAA, LOC107774126, LOC107793216, LOC107817100, LOC107788465, LOC107799227, LOC107804912, LOC107791020, LOC107759629, LOC107811600, LOC107780995, LOC107804422, LOC107763627, LOC107768326, LOC107815786, LOC107803866, LOC107778620, LOC107786638, LOC107787910, LOC107762755, LOC107825627,
LOC107799743, LOC107798452, LOC107812663, LOC107779999, LOC107765511, LOC107777449, LOC107819377, LOC107821392, LOC107770859, LOC107801616, LOC107819767, LOC107823756, LOC107816239, LOC107818239, LOC107823160, LOC107781010, LOC107818787, LOC107805679, LOC107816760, LOC107829984, LOC107782542, LOC107761856, LOC107826493, LOC107769664, LOC107813354,
LOC107761611, LOC107794178, LOC107790411, LOC107812411, LOC107831152, LOC107766026, LOC107828721, LOC107776708, LOC107803153, LOC107819437, LOC107779389, LOC107780590, LOC107817068, LOC107832613, LOC107803073, LOC107765981, LOC107786594, LOC107760740, LOC107802892, LOC107795489, LOC107796737, LOC107807886, LOC107829181, LOC107831794, LOC107819094,
LOC107770269, LOC107776324, LOC107807485, LOC107759405, LOC107786830, LOC107797181, LOC107776242, LOC107830090, LOC107813595, LOC107767724, LOC107820626, LOC107775828, LOC107805352, LOC107795541, LOC107791889, LOC107761159, LOC107779208, LOC107778687, LOC107818608, LOC107822030, LOC107825032, LOC107798993, LOC107820932, LOC107827612, LOC107826186,
LOC107803262, LOC107823053, LOC107783140, NitaCp091, LOC107767794, LOC107798633, LOC107780264, LOC107765091, LOC107822553, LOC107774091, LOC107759380, LOC107821408, LOC107832266, LOC107818926, LOC107762754, LOC107768981, LOC107762571, LOC107787695, LOC107767832, LOC107777073, LOC107827420, LOC107786328, LOC107787418, LOC107806221, LOC107797816,
LOC107818308, LOC107803808, LOC107760047, LOC107776802, LOC107811191, LOC107810788, LOC107775612, LOC107760897, LOC107772557, LOC107765319, LOC107798990, LOC107816672, LOC107767619, LOC107794367, LOC107824845, LOC107776343, LOC107819965, LOC107802126, LOC107799578, LOC107783856, LOC107810579, LOC107798781, LOC107794413, LOC107762065, LOC107814500,
LOC107832130, LOC107785025, LOC107788022, LOC107777650, LOC107795385, LOC107814210, LOC107804491, LOC107776285, LOC107809063, LOC107831631, LOC107771629, LOC107763563, LOC107782003, LOC107832809, LOC107795418, LOC107831785, LOC107807005, LOC107785468, LOC107792977, LOC107772003, LOC107825388, LOC107775733, LOC107826359, LOC107793108, LOC107781887,
LOC107808998, LOC107799744, LOC107831521, LOC107801565, LOC107768008, LOC107804534, LOC107790824, LOC107807116, LOC107814129, LOC107780854, LOC107811613, LOC107803569, LOC107792513, LOC107759559, LOC107812441, LOC107826062, LOC107810526, LOC107779319, LOC107820054, LOC107814951, LOC107822014, LOC107767240, LOC107832488, LOC107783802, LOC107807831,
LOC107805241, LOC107795220, LOC107772375, LOC107785347, LOC107770179, LOC107794504, LOC107827529, LOC107810484, LOC107831350, LOC107776495, LOC107764661, LOC107786888, LOC107811159, LOC107808662, LOC107816006, LOC107762155, LOC107800613, LOC107814494, LOC107825726, LOC107783415, LOC107759865, LOC107773547, LOC107783566, LOC107766241, LOC107804003,
LOC107786459, LOC107817247, LOC107796169, LOC107822523, LOC107793697, LOC107806018, LOC107822006, LOC107786986, LOC107816237, LOC107789148, LOC107806745, LOC107762179, LOC107819830, LOC107812055, LOC107775169, LOC107785780, LOC107787447, LOC107803979, LOC107820345, LOC107791977, LOC107815747, LOC107791396, LOC107785826, LOC107767322, LOC107792515,
LOC107771256, LOC107767272, LOC107784472, LOC107805287, LOC107768264, LOC107817254, LOC107789817, LOC107830664, LOC107784319, LOC107810188, LOC107772994, LOC107826951, LOC107827481, LOC107819667, LOC107784489, LOC107811872, LOC107817626, LOC107786132, LOC107767945, LOC107804793, LOC107792885, LOC107767837, LOC107774544, LOC107805051, LOC107826667,
LOC107819315, LOC107804133, LOC107828984, LOC107825017, LOC107805262, LOC107830311, LOC107760967, LOC107821666, LOC107831956, LOC107804871, LOC107794471, LOC107775772, LOC107768494, LOC107819682, TRNAQ-CUG, LOC107829274, LOC107777000, LOC107821640, LOC107823921, LOC107827140, LOC107823266, LOC107781011, LOC107814934, LOC107824812, LOC107821292,
LOC107816754, LOC107829043, LOC107773294, LOC107814563, LOC107798927, LOC107806986, LOC107760845, LOC107796360, LOC107772516, LOC107798635, LOC107791138, LOC107805595, LOC107824272, LOC107759414, LOC107764303, LOC107800067, LOC107779073, LOC107809148, LOC107829364, LOC107774014, LOC107785854, LOC107769909, LOC107803121, LOC107795551, LOC107798583,
LOC107781006, LOC107831988, LOC107778781, LOC107807465, LOC107815857, LOC107804577, LOC107803589, LOC107760730, LOC107785898, LOC107780096, LOC107772525, LOC107810616, LOC107819489, LOC107831982, LOC107822059, LOC107800566, LOC107815811, LOC107801153, LOC107808324, LOC107781471, LOC107816863, LOC107778324, LOC107783638, LOC107792626, LOC107810933,
LOC107785002, LOC107762933, LOC107764865, LOC107766740, LOC107762258, LOC107777079, LOC107821409, LOC107767255, LOC107790103, LOC107761192, LOC107828343, LOC107801903, LOC107820595, LOC107817703, LOC107764554, LOC107778646, LOC107761956, LOC107801068, LOC107781769, LOC107795454, LOC107777016, LOC107831473, LOC107773800, LOC107797179, LOC107822395,
LOC107824509, LOC107802677, LOC107763348, LOC107825526, LOC107778754, LOC107797005, LOC107763844, LOC107832653, LOC107805229, LOC107801680, LOC107816070, LOC107802513, LOC107789193, LOC107799225, LOC107804845, LOC107797641, LOC107767311, LOC107812500, LOC107823154, LOC107827560, LOC107762892, LOC107778622, LOC107775223, LOC107805412, LOC107822183,
LOC107790351, LOC107828165, LOC107817763, LOC107799738, LOC107811329, LOC107803169, LOC107812416, LOC107827618, LOC107820264, LOC107803518, LOC107761479, LOC107776226, LOC107809476, LOC107830435, LOC107763566, LOC107780830, LOC107795279, LOC107759612, LOC107819766, LOC107814715, LOC107762577, LOC107777813, LOC107830097, LOC107782870, LOC107791139,
LOC107786381, LOC107794991, LOC107830157, LOC107829837, LOC107809241, LOC107773159, LOC107831552, LOC107820689, LOC107775840, LOC107791010, LOC107831726, LOC107786884, LOC107812467, LOC107791988, LOC107763675, LOC107803914, LOC107799925, LOC107831225, LOC107783917, LOC107813742, LOC107806479, LOC107792826, LOC107813761, LOC107779588, LOC107761542,
LOC107802174, LOC107795298, LOC107802206, LOC107826349, LOC107814906, LOC107804075, LOC107799102, LOC107825183, LOC107796665, LOC107805519, LOC107818935, LOC107794980, LOC107816206, LOC107794969, LOC107792506, LOC107830400, LOC107802878, LOC107770508, LOC107810943, LOC107764582, LOC107765789, LOC107806464, LOC107803767, LOC107807360, LOC107804657,
LOC107825925, LOC107832151, LOC107821010, LOC107806218, LOC107776037, LOC107810058, LOC107773670, LOC107822260, LOC107823000, LOC107797999, LOC107822894, LOC107787522, LOC107798176, LOC107778549, LOC107788697, LOC107764880, LOC107793107, LOC107779536, LOC107765525, LOC107759341, LOC107780851, LOC107759204, LOC107795591, LOC107807547, LOC107776311,
LOC107786677, LOC107822205, LOC107799333, LOC107814458, LOC107786003, LOC107771845, LOC107819340, LOC107801400, LOC107777029, LOC107762264, LOC107797047, LOC107822491, LOC107805093, LOC107796845, LOC107763168, LOC107763771, LOC107824179, LOC107785285, LOC107764922, LOC107823185, LOC107810485, LOC107805916, LOC107786907, nad2, LOC107760888,
LOC107817945, LOC107787526, LOC107797309, LOC107827553, LOC107784062, LOC107832327, LOC107800121, LOC107795738, LOC107781812, LOC107781863, LOC107774236, LOC107762307, LOC107804457, LOC107760534, TRNAL-AAG, LOC107787016, LOC107825944, LOC107761276, LOC107760812, LOC107807421, LOC107823144, LOC107780341, LOC107804887, LOC107765190, LOC107807043,
LOC107787655, LOC107801427, LOC107773430, LOC107821014, LOC107772596, LOC107815067, LOC107809090, LOC107773094, LOC107805621, LOC107826240, LOC107774567, LOC107804500, LOC107811107, LOC107796162, LOC107814677, LOC107789523, LOC107790845, LOC107793862, LOC107762386, LOC107792508, LOC107824119, LOC107812338, LOC107786146, LOC107808862, LOC107821060,
LOC107780305, LOC107828885, LOC107779377, LOC107766889, LOC107767746, LOC107815363, LOC107759900, LOC107766599, LOC107828148, LOC107816748, LOC107809166, LOC107800617, LOC107764493, LOC107782915, LOC107802540, LOC107809702, LOC107808088, LOC107772324, LOC107761852, LOC107828892, LOC107781955, LOC107768422, LOC107800610, LOC107825715, LOC107830278,
LOC107805527, LOC107779303, LOC107818426, LOC107823968, LOC107799258, LOC107788021, LOC107818589, LOC107764915, LOC107829307, LOC107776473, LOC107819548, LOC107831993, LOC107829131, LOC107800013, LOC107819406, LOC107782406, LOC107769147, LOC107779072, LOC107792542, LOC107811140, LOC107785795, LOC107819845, LOC107773594, LOC107804467, LOC107816899,
LOC107830114, LOC107802296, LOC107774451, LOC107779834, LOC107805713, LOC107810346, LOC107793338, LOC107768700, LOC107764808, LOC107778517, LOC107793414, LOC107766872, LOC107809517, LOC107779817, LOC107812998, LOC107828495, LOC107764682, LOC107792620, LOC107766518, LOC107802930, LOC107786359, LOC107831015, LOC107770685, LOC107783202, LOC107822616,
LOC107803011, TRNAV-AAC, LOC107784855, LOC107807577, LOC107774556, LOC107785812, LOC107794699, LOC107788949, LOC107790177, LOC107792731, LOC107816252, LOC107782017, LOC107789593, LOC107832016, LOC107794953, LOC107817858, LOC107818698, LOC107763704, LOC107774404, LOC107768202, LOC107807194, LOC107822448, LOC107771121, LOC107776064, LOC107819362,
LOC107813362, LOC107791655, LOC107831168, LOC107820549, LOC107767179, LOC107781962, LOC107791563, LOC107797888, LOC107780362, LOC107832002, LOC107819191, LOC107820136, LOC107829544, LOC107814804, LOC107759653, LOC107790973, LOC107773814, LOC107812232, LOC107800482, LOC107827497, LOC107767043, LOC107783128, LOC107770183, LOC107797274, LOC107779163,
LOC107813598, LOC107780101, LOC107831971, LOC107829170, LOC107801057, LOC107778323, LOC107806939, LOC107762811, LOC107776971, LOC107795840, LOC107811084, LOC107800561, LOC107784838, LOC107804383, LOC107808510, LOC107818798, LOC107778502, LOC107819396, LOC107832544, LOC107829091, LOC107765236, LOC107762649, LOC107768253, LOC107775319, LOC107789873,
LOC107817745, LOC107760671, LOC107814960, LOC107804163, trnA, LOC107770289, LOC107775943, LOC107766888, LOC107829417, LOC107806490, LOC107761341, LOC107823963, LOC107789285, LOC107827866, LOC107796919, LOC107799458, LOC107828561, LOC107777642, LOC107806955, LOC107773913, LOC107794399, LOC107818330, LOC107832531, LOC107792578, LOC107822257,
LOC107782449, LOC107776757, LOC107778375, LOC107763851, LOC107831910, LOC107825327, LOC107801219, LOC107770058, LOC107795289, LOC107764543, LOC107832219, LOC107812512, LOC107789583, LOC107802133, LOC107779480, LOC107784943, LOC107759869, LOC107812821, LOC107764213, LOC107829737, LOC107791959, LOC107830116, LOC107819241, LOC107795603, LOC107769541,
LOC107794566, LOC107800623, LOC107790086, LOC107774136, LOC107813288, trnC(gca), LOC107802459, LOC107803166, LOC107792370, LOC107779476, LOC107805706, LOC107763561, LOC107777848, LOC107797164, LOC107770721, LOC107823883, LOC107772176, LOC107772914, LOC107829266, LOC107823198, LOC107791041, LOC107801503, LOC107818257, LOC107781250, LOC107831824,
LOC107767676, LOC107776955, LOC107802295, TRNAT-CGU, LOC107806668, LOC107767393, LOC107793958, LOC107767261, LOC107820951, LOC107768197, LOC107770927, LOC107816530, LOC107828979, LOC107777225, LOC107788721, LOC107825829, LOC107765635, LOC107790020, LOC107787537, LOC107815986, LOC107806383, LOC107779323, LOC107824069, LOC107796803, LOC107767963,
LOC107808136, LOC107783774, LOC107804530, LOC107784395, LOC107794041, LOC107832259, LOC107800505, LOC107760174, LOC107811337, LOC107769711, LOC107779457, LOC107832675, LOC107795543, LOC107816743, LOC107806429, LOC107761040, LOC107773799, LOC107771196, LOC107818486, LOC107761024, LOC107807665, LOC107824864, LOC107781594, LOC107792592, LOC107783758,
LOC107784315, LOC107783122, LOC107821480, LOC107761441, LOC107761260, LOC107806556, LOC107821620, LOC107798489, LOC107825086, LOC107808833, LOC107826775, LOC107782370, orf216, LOC107819324, LOC107793903, LOC107804991, LOC107773732, LOC107767611, LOC107813096, LOC107795904, LOC107778966, LOC107801905, LOC107823268, LOC107829406, LOC107803420,
LOC107810313, LOC107802581, LOC107814102, LOC107782222, LOC107828748, LOC107806401, LOC107787653, LOC107812624, LOC107790421, LOC107832769, LOC107777757, LOC107823173, LOC107817353, LOC107806331, LOC107811785, LOC107798964, LOC107761324, LOC107775913, LOC107829128, LOC107813148, LOC107811735, LOC107774400, LOC107823151, LOC107790211, LOC107823164,
LOC107761499, LOC107782163, LOC107762721, LOC107773400, LOC107789325, LOC107819027, LOC107807864, LOC107780008, LOC107829499, LOC107820425, LOC107830668, LOC107808137, LOC107814589, LOC107797712, LOC107771472, LOC107800303, LOC107828803, LOC107832153, LOC107768945, LOC107806364, LOC107775920, LOC107773565, LOC107831504, LOC107816970, LOC107832775,
LOC107800408, LOC107784820, LOC107807203, LOC107822081, LOC107773686, LOC107830326, LOC107776403, LOC107761711, LOC107816636, LOC107814251, LOC107798275, LOC107784081, LOC107818775, LOC107826771, LOC107824253, LOC107798442, LOC107831416, LOC107767811, LOC107769001, LOC107820934, LOC107788585, LOC107773132, LOC107773900, LOC107796126, LOC107818590,
LOC107817650, LOC107783949, LOC107778066, LOC107782932, LOC107778171, LOC107763772, LOC107779459, LOC107803426, LOC107787137, LOC107785913, LOC107828813, LOC107829979, LOC107805494, LOC107771060, LOC107775908, LOC107789489, LOC107777261, LOC107802055, LOC107774908, LOC107820782, LOC107766223, LOC107815245, LOC107804006, LOC107791740, LOC107782273,
LOC107767310, LOC107804007, LOC107822308, LOC107819327, LOC107768892, LOC107782602, LOC107806372, LOC107781431, LOC107793490, LOC107761003, LOC107775797, LOC107804956, LOC107828019, LOC107793432, LOC107785038, LOC107778393, LOC107810050, LOC107804357, LOC107778401, LOC107793648, LOC107827384, LOC107825393, rps12, LOC107823395, LOC107765297,
LOC107815375, LOC107776826, LOC107774676, LOC107822387, LOC107787647, LOC107824490, LOC107791505, LOC107787842, LOC107808296, LOC107785635, LOC107772446, LOC107773487, LOC107771860, LOC107831563, LOC107774444, LOC107783425, LOC107782124, LOC107817577, LOC107780960, LOC107825063, LOC107817287, LOC107768145, LOC107769994, LOC107820683, LOC107832782,
LOC107788897, LOC107805071, LOC107809379, LOC107766307, LOC107812925, LOC107796583, LOC107785341, LOC107789686, LOC107828843, LOC107780673, LOC107794160, LOC107806441, LOC107817133, LOC107831113, LOC107819531, LOC107809903, LOC107774199, LOC107817681, LOC107809893, LOC107821466, LOC107803567, LOC107819677, LOC107771794, LOC107787353, orf125f,
LOC107789859, LOC107801301, LOC107825401, LOC107797643, LOC107801372, LOC107775393, LOC107788247, LOC107819971, LOC107777806, LOC107765726, LOC107770606, LOC107818174, LOC107798081, LOC107762922, LOC107783229, LOC107832006, LOC107829885, LOC107831454, LOC107789855, LOC107784027, LOC107818162, LOC107816294, LOC107797046, LOC107762729, LOC107815547,
LOC107822807, LOC107772998, LOC107804580, LOC107771064, LOC107776859, LOC107772664, LOC107766163, LOC107790622, LOC107820516, LOC107813400, LOC107798259, LOC107824975, LOC107828930, LOC107804975, LOC107760825, LOC107832024, LOC107825736, LOC107785729, LOC107788350, LOC107775896, LOC107807938, LOC107818320, LOC107771838, LOC107831119, LOC107790011,
LOC107764284, LOC107784540, LOC107813812, LOC107787475, LOC107760037, LOC107793406, LOC107820955, LOC107783397, LOC107763594, LOC107831047, LOC107812312, LOC107814379, LOC107787164, LOC107775894, LOC107776152, LOC107832315, LOC107803004, LOC107795388, LOC107792414, LOC107823231, LOC107786540, LOC107779158, LOC107799350, LOC107771392, LOC107760468,
LOC107832735, LOC107778605, LOC107771679, LOC107791233, LOC107775780, LOC107764515, LOC107821222, LOC107775505, LOC107822576, LOC107789841, LOC107785236, LOC107793891, LOC107814820, LOC107779894, LOC107798457, LOC107813768, LOC107780183, LOC107777778, LOC107763547, LOC107781990, LOC107820868, LOC107827804, LOC107795734, LOC107815383, LOC107784663,
LOC107789428, LOC107764931, LOC107806912, LOC107807727, LOC107812572, LOC107820001, LOC107827255, LOC107815013, LOC107810353, LOC107780982, LOC107831609, LOC107770303, LOC107777152, LOC107806120, LOC107824010, LOC107824939, LOC107793110, LOC107810649, LOC107761180, LOC107803091, LOC107784361, LOC107786665, LOC107793165, LOC107779613, LOC107817895,
LOC107796002, LOC107803274, LOC107813488, LOC107765281, LOC107795291, LOC107790595, LOC107825462, LOC107805750, LOC107785857, LOC107810726, LOC107829582, LOC107761053, LOC107800199, LOC107777871, LOC107772309, LOC107782622, LOC107798494, LOC107770090, LOC107762580, LOC107793331, LOC107829393, LOC107807625, LOC107776022, LOC107781535, LOC107784357,
LOC107816204, LOC107828795, LOC107798813, LOC107776477, LOC107768886, LOC107781055, LOC107830622, LOC107785592, LOC107816291, LOC107762399, LOC107782283, LOC107794749, LOC107799846, LOC107767441, LOC107807849, LOC107785816, LOC107831976, LOC107827011, LOC107811769, LOC107815609, LOC107804294, LOC107795676, LOC107765074, LOC107773920, LOC107809142,
LOC107807937, LOC107806155, LOC107778313, LOC107828962, LOC107770013, LOC107809094, LOC107807158, LOC107784641, LOC107824073, LOC107826459, LOC107760622, LOC107803232, LOC107821424, LOC107818197, LOC107791585, LOC107801438, LOC107763287, LOC107820382, LOC107794195, LOC107765956, LOC107782323, LOC107759206, LOC107825940, LOC107814182, LOC107803493,
LOC107786466, LOC107824832, LOC107793941, LOC107821251, LOC107831972, LOC107784476, LOC107828233, LOC107773497, LOC107827695, LOC107808075, LOC107808215, LOC107777688, LOC107813372, LOC107827475, LOC107767293, LOC107777310, LOC107760263, LOC107779312, LOC107809846, LOC107810122, LOC107828991, LOC107818825, LOC107825263, LOC107821559, LOC107818090,
LOC107805853, LOC107800976, LOC107795450, LOC107816548, LOC107763981, LOC107781436, LOC107788939, LOC107819580, LOC107804602, LOC107786340, LOC107805862, LOC107764996, LOC107791054, LOC107781752, LOC107764579, LOC107813707, LOC107773899, LOC107799975, LOC107779746, LOC107798103, LOC107825019, LOC107788656, LOC107784044, LOC107831374, LOC107818742,
LOC107793352, LOC107802423, LOC107802769, LOC107802649, LOC107771964, LOC107803795, LOC107773030, LOC107764395, LOC107816202, LOC107800652, LOC107765957, LOC107769432, LOC107806160, LOC107796258, LOC107787068, LOC107804703, LOC107820003, LOC107800671, LOC107794858, LOC107802488, LOC107794455, LOC107784654, LOC107799042, TRNAS-UGA, LOC107815178,
LOC107773116, LOC107809991, LOC107761945, LOC107808618, LOC107814682, LOC107792852, LOC107804655, LOC107822918, LOC107800284, LOC107771088, LOC107810719, LOC107769462, LOC107819650, LOC107805854, LOC107767119, LOC107768241, LOC107770430, LOC107825675, LOC107818208, LOC107790407, LOC107764181, LOC107783645, LOC107771755, LOC107780416, LOC107815755,
LOC107800599, LOC107809195, LOC107817917, LOC107821547, LOC107816217, LOC107785488, LOC107799670, LOC107804238, LOC107769304, LOC107806807, LOC107815792, LOC107822631, LOC107805744, LOC107781634, LOC107829866, LOC107794161, LOC107766019, LOC107819271, LOC107804599, LOC107818571, LOC107770336, LOC107830866, LOC107818606, LOC107784811, LOC107797789,
LOC107816574, LOC107829528, LOC107773790, LOC107779944, LOC107786091, LOC107793182, LOC107816328, LOC107832154, LOC107799054, LOC107771716, LOC107799140, LOC107818382, LOC107789517, LOC107771891, LOC107803302, LOC107812542, LOC107787282, LOC107778081, LOC107821465, LOC107802124, LOC107775730, LOC107791643, LOC107784607, LOC107798783, LOC107829089,
LOC107764627, LOC107824093, LOC107773566, LOC107793102, LOC107797736, LOC107779630, LOC107785041, LOC107769414, LOC107799736, LOC107773508, LOC107783602, LOC107785398, LOC107776224, LOC107766148, LOC107775963, LOC107823866, LOC107780934, LOC107782885, LOC107788861, LOC107759624, LOC107818851, LOC107827408, LOC107825146, LOC107798544, LOC107815673,
LOC107788923, LOC107794775, LOC107780278, LOC107813337, LOC107825383, LOC107824112, LOC107806623, LOC107792084, LOC107808144, LOC107759553, LOC107778803, LOC107829048, LOC107760637, LOC107774427, LOC107789217, LOC107822104, LOC107821583, LOC107786541, LOC107805194, LOC107790677, LOC107811165, LOC107770875, LOC107825228, LOC107806035, LOC107776686,
LOC107806060, LOC107805460, LOC107758963, LOC107831821, LOC107789171, LOC107776326, LOC107785890, LOC107819006, LOC107761343, LOC107773422, LOC107786032, LOC107785926, LOC107805864, LOC107788485, LOC107796752, LOC107760653, LOC107768891, LOC107783659, LOC107795926, LOC107783271, LOC107830673, LOC107790836, LOC107791966, LOC107786222, LOC107791296,
LOC107774464, LOC107775834, LOC107810920, LOC107805891, LOC107759053, LOC107779197, LOC107760791, LOC107803071, LOC107812583, LOC107828193, LOC107779034, LOC107791497, LOC107796579, LOC107826532, LOC107762406, LOC107779967, LOC107828581, LOC107774210, LOC107825611, LOC107788410, LOC107796485, TRNAY-GUA, LOC107788760, LOC107809104, LOC107790628,
LOC107817885, LOC107792512, LOC107790509, LOC107811595, LOC107761994, LOC107784507, LOC107761418, LOC107830776, LOC107765729, LOC107815106, LOC107772208, LOC107765213, LOC107831965, LOC107830808, LOC107798195, LOC107777373, LOC107764927, LOC107786088, LOC107765583, LOC107764138, LOC107758941, LOC107808939, LOC107823905, LOC107809481, LOC107819335,
LOC107821494, LOC107768347, LOC107761412, LOC107829160, LOC107758939, LOC107784829, LOC107799593, LOC107811812, LOC107794554, LOC107803477, LOC107829454, LOC107799994, LOC107792107, LOC107831131, LOC107760004, LOC107807567, LOC107828228, LOC107831431, LOC107780675, LOC107785671, LOC107816751, LOC107829895, LOC107801361, LOC107809370, LOC107789715,
LOC107766072, LOC107829551, LOC107825483, LOC107824065, LOC107819594, LOC107829954, LOC107759918, LOC107807399, LOC107830932, LOC107802479, LOC107805893, LOC107815878, LOC107776270, LOC107760937, LOC107831141, LOC107774190, LOC107791706, LOC107815131, LOC107774522, LOC107832588, LOC107782337, LOC107762995, LOC107796935, LOC107769194, LOC107804192,
LOC107770120, LOC107831112, LOC107830601, LOC107798937, LOC107776894, LOC107798988, LOC107817579, orf119a, LOC107769449, LOC107820881, LOC107780561, LOC107781865, LOC107824529, LOC107776609, LOC107778233, LOC107761613, LOC107766346, LOC107830636, LOC107782013, LOC107766441, LOC107820214, LOC107763993, LOC107813102, LOC107774281, LOC107766155,
LOC107788483, LOC107789908, LOC107765565, LOC107810225, LOC107784324, LOC107807412, LOC107806847, LOC107814272, LOC107797904, LOC107819103, LOC107775472, LOC107769958, LOC107810997, LOC107789889, LOC107802875, LOC107782564, LOC107784784, LOC107798775, LOC107780605, LOC107785501, LOC107829609, LOC107767303, LOC107766625, LOC107805094, LOC107823358,
LOC107829803, LOC107809925, LOC107810455, LOC107799313, LOC107761954, LOC107813508, LOC107818209, LOC107787427, LOC107772066, LOC107784866, LOC107763815, LOC107831434, LOC107826794, LOC107778979, LOC107800222, LOC107766969, LOC107780610, LOC107783309, LOC107828553, LOC107760928, LOC107777249, LOC107765727, LOC107822215, LOC107829447, LOC107763269,
LOC107763215, LOC107798623, LOC107820257, LOC107774639, LOC107798541, LOC107809323, LOC107759179, LOC107818087, LOC107790826, LOC107813856, LOC107790391, LOC107792735, LOC107762060, LOC107782344, LOC107832719, LOC107776392, LOC107815473, LOC107775699, LOC107781406, LOC107760938, LOC107780340, LOC107778044, LOC107807594, LOC107763458, LOC107788186,
LOC107827525, LOC107830295, LOC107808850, LOC107765814, LOC107796872, LOC107819738, LOC107765335, LOC107828764, LOC107794328, LOC107792429, LOC107771314, LOC107792860, LOC107775865, LOC107780733, LOC107767037, LOC107796841, LOC107832661, LOC107804330, LOC107820749, LOC107783684, orf101c, LOC107759036, LOC107805087, LOC107774004, LOC107787050,
LOC107831679, LOC107795571, LOC107773412, LOC107820102, LOC107817523, LOC107825812, LOC107764351, LOC107824144, LOC107810039, LOC107789074, LOC107822930, LOC107808269, LOC107794615, LOC107779782, LOC107780025, LOC107774716, LOC107796099, LOC107826496, LOC107760204, LOC107791602, LOC107828178, LOC107826783, LOC107808628, LOC107812226, LOC107795471,
LOC107764693, LOC107823357, LOC107822393, LOC107821751, LOC107801214, LOC107771341, LOC107796970, LOC107768495, LOC107799837, LOC107801443, LOC107772040, LOC107784371, LOC107810763, LOC107784849, LOC107787973, LOC107790540, LOC107821339, LOC107825575, LOC107771303, LOC107780808, LOC107769326, LOC107760478, LOC107801992, LOC107771027, LOC107798193,
LOC107826034, LOC107805035, LOC107813665, LOC107761163, LOC107820262, orf173, LOC107813565, LOC107795288, LOC107790668, LOC107759443, LOC107772754, LOC107793726, LOC107761887, LOC107787348, LOC107829628, LOC107784061, LOC107778399, LOC107788126, LOC107781039, LOC107803530, LOC107768397, LOC107760786, LOC107779532, LOC107808036, LOC107806201,
LOC107810019, LOC107804704, LOC107808580, LOC107771986, LOC107779576, LOC107831462, LOC107766034, LOC107807859, LOC107806558, LOC107802332, LOC107821306, LOC107797056, LOC107774756, LOC107811947, LOC107765825, LOC107814143, LOC107794499, LOC107773150, LOC107787776, LOC107763725, LOC107813262, LOC107810795, LOC107826564, LOC107801994, LOC107768323,
LOC107781874, LOC107792743, LOC107819569, LOC107830761, LOC107817969, LOC107777987, LOC107777398, LOC107760442, LOC107795688, LOC107760621, LOC107774327, LOC107815365, LOC107773848, LOC107806883, LOC107816031, LOC107819736, LOC107770073, LOC107804354, LOC107777575, LOC107832263, LOC107759674, LOC107779076, LOC107783599, LOC107767637, LOC107767052
